L-kynurenine degradation in Flavobacterium cauense R2A-7

Class: Amino-acid degradation. Proteins placed by automatic annotation (unreviewed entries).

Sub-pathway: L-alanine and anthranilate from L-kynurenine
Step 1 of 1: kynureninase (EC 3.7.1.3). Genes: kynU (IP98_02301, V6S571)
  L-kynurenine + H2O = anthranilate + L-alanine + H(+) [RHEA:16813]
  3-hydroxy-L-kynurenine + H2O = 3-hydroxyanthranilate + L-alanine + H(+) [RHEA:25143]
